Organism: Actinopolyspora mzabensis. Proteins placed by automatic annotation (unreviewed entries).

Member: 3-hydroxyisobutyrate dehydrogenase (EC 1.1.1.31). Genes: SAMN04487820_111118 (A0A1G9E4J4)
  3-hydroxy-2-methylpropanoate + NAD(+) = 2-methyl-3-oxopropanoate + NADH + H(+) [RHEA:17681]

Pathway: L-valine degradation (amino-acid degradation) in Actinopolyspora mzabensis.
